A KEGG organism pathway
Organism: Ancylobacter polymorphus (Prokaryotes > Bacteria > Alphaproteobacteria > Ancylobacter)
Genes are placed on KEGG's reference pathway by orthology. The organism may not use every step.

Reaction sequence 1 (genes listed for only part of it):
(1) GTP => 2,5-Diamino-6-(5-phospho-D-ribosylamino)pyrimidin-4(3H)-one. GTP + 4 H2O <=> Formate + 2,5-Diamino-6-(5-phospho-D-ribosylamino)pyrimidin-4(3H)-one + 2 Orthophosphate (R00425, EC 3.5.4.25). Catalysed by GTP cyclohydrolase II: ribA (K9D25_06780); 3,4-dihydroxy 2-butanone 4-phosphate synthase / GTP cyclohydrolase II: ribB (K9D25_03425).
(2) 2,5-Diamino-6-(5-phospho-D-ribosylamino)pyrimidin-4(3H)-one => 5-Amino-6-(5'-phosphoribosylamino)uracil. 2,5-Diamino-6-(5-phospho-D-ribosylamino)pyrimidin-4(3H)-one + H2O <=> 5-Amino-6-(5'-phosphoribosylamino)uracil + Ammonia (R03459, EC 3.5.4.26). Catalysed by diaminohydroxyphosphoribosylaminopyrimidine deaminase / 5-amino-6-(5-phosphoribosylamino)uracil reductase: ribD (K9D25_16390).
(3) 5-Amino-6-(5'-phosphoribosylamino)uracil => 5-Amino-6-(5'-phospho-D-ribitylamino)uracil. 5-Amino-6-(5'-phospho-D-ribitylamino)uracil + NADP+ <=> 5-Amino-6-(5'-phosphoribosylamino)uracil + NADPH + H+ (R03458, EC 1.1.1.193). Catalysed by diaminohydroxyphosphoribosylaminopyrimidine deaminase / 5-amino-6-(5-phosphoribosylamino)uracil reductase: ribD.
(4) 5-Amino-6-(5'-phospho-D-ribitylamino)uracil => 5-Amino-6-(1-D-ribitylamino)uracil. Reaction R07280. No gene is listed for this step.
(5) New starting compound: D-Ribulose 5-phosphate => L-3,4-Dihydroxybutan-2-one 4-phosphate. D-Ribulose 5-phosphate <=> L-3,4-Dihydroxybutan-2-one 4-phosphate + Formate (R07281, EC 4.1.99.12). Catalysed by 3,4-dihydroxy 2-butanone 4-phosphate synthase / GTP cyclohydrolase II: ribB.
(6) 5-Amino-6-(1-D-ribitylamino)uracil + L-3,4-Dihydroxybutan-2-one 4-phosphate => 6,7-Dimethyl-8-(D-ribityl)lumazine. 5-Amino-6-(1-D-ribitylamino)uracil + L-3,4-Dihydroxybutan-2-one 4-phosphate <=> 6,7-Dimethyl-8-(D-ribityl)lumazine + 2 H2O + Orthophosphate (R04457, EC 2.5.1.78). Catalysed by 6,7-dimethyl-8-ribityllumazine synthase: ribH (K9D25_16380).
(7) 6,7-Dimethyl-8-(D-ribityl)lumazine => Riboflavin. 2 6,7-Dimethyl-8-(D-ribityl)lumazine <=> Riboflavin + 5-Amino-6-(1-D-ribitylamino)uracil (R00066, EC 2.5.1.9). Catalysed by riboflavin synthase: K9D25_16385.
(8) Riboflavin => FMN. ATP + Riboflavin <=> ADP + FMN (R00549, EC 2.7.1.26). Catalysed by riboflavin kinase / FMN adenylyltransferase: K9D25_05410.
(9) FMN => FAD. ATP + FMN <=> Diphosphate + FAD (R00161, EC 2.7.7.2). Catalysed by riboflavin kinase / FMN adenylyltransferase: K9D25_05410.

Reaction sequence 2 (genes listed for only part of it):
(1) GTP => 2,5-Diamino-6-(5-phospho-D-ribosylamino)pyrimidin-4(3H)-one. Reaction R00425 (ribA, ribB), as in step 1 of reaction sequence 1.
(2) 2,5-Diamino-6-(5-phospho-D-ribosylamino)pyrimidin-4(3H)-one => 2,5-Diamino-6-(5-phospho-D-ribitylamino)pyrimidin-4(3H)-one. 2,5-Diamino-6-(5-phospho-D-ribosylamino)pyrimidin-4(3H)-one + NADH + H+ <=> 2,5-Diamino-6-(5-phospho-D-ribitylamino)pyrimidin-4(3H)-one + NAD+ (R09375, EC 1.1.1.302). Catalysed by 2,5-diamino-6-(ribosylamino)-4(3H)-pyrimidinone 5'-phosphate reductase: K9D25_06785. Alternatively: 2,5-Diamino-6-(5-phospho-D-ribosylamino)pyrimidin-4(3H)-one + NADPH + H+ <=> 2,5-Diamino-6-(5-phospho-D-ribitylamino)pyrimidin-4(3H)-one + NADP+ (R09376, EC 1.1.1.302). Catalysed by 2,5-diamino-6-(ribosylamino)-4(3H)-pyrimidinone 5'-phosphate reductase: K9D25_06785.
(3) 2,5-Diamino-6-(5-phospho-D-ribitylamino)pyrimidin-4(3H)-one => 5-Amino-6-(5'-phospho-D-ribitylamino)uracil. Reaction R09377. No gene is listed for this step.
(4) 5-Amino-6-(5'-phospho-D-ribitylamino)uracil => 5-Amino-6-(1-D-ribitylamino)uracil. Reaction R07280. No gene is listed for this step.
(5) New starting compound: D-Ribulose 5-phosphate => L-3,4-Dihydroxybutan-2-one 4-phosphate. Reaction R07281 (ribB), as in step 5 of reaction sequence 1.
(6) 5-Amino-6-(1-D-ribitylamino)uracil + L-3,4-Dihydroxybutan-2-one 4-phosphate => 6,7-Dimethyl-8-(D-ribityl)lumazine. Reaction R04457 (ribH), as in step 6 of reaction sequence 1.
(7) 6,7-Dimethyl-8-(D-ribityl)lumazine => Riboflavin. Reaction R00066 (K9D25_16385), as in step 7 of reaction sequence 1.
(8) Riboflavin => FMN. Reaction R00549 (K9D25_05410), as in step 8 of reaction sequence 1.
(9) FMN => FAD. Reaction R00161 (K9D25_05410), as in step 9 of reaction sequence 1.

Further reactions:
FMN => Reduced FMN. Reduced FMN + NAD+ <=> FMN + NADH + H+ (R05705, EC 1.5.1.36). Catalysed by flavin-dependent trigonelline monooxygenase, reductase component: K9D25_15530.
Reduced FMN => Dimethylbenzimidazole. Reduced FMN + Oxygen <=> Dimethylbenzimidazole + D-Erythrose 4-phosphate + H2O (R09083, EC 1.13.11.79). Catalysed by 5,6-dimethylbenzimidazole synthase: bluB (K9D25_19585).
FAD => FADH2. FADH2 + NAD+ <=> FAD + NADH + H+ (R09748, EC 1.5.1.36). Catalysed by flavin-dependent trigonelline monooxygenase, reductase component: K9D25_15530.
Dimethylallyl diphosphate => Dimethylallyl phosphate. Dimethylallyl diphosphate + H2O <=> Dimethylallyl phosphate + Orthophosphate (R12896, EC 3.6.1.-). Catalysed by ADP-ribose diphosphatase: K9D25_11200.

Compounds on the reference map, across all species:
FAD; GTP; FMN; D-Ribulose 5-phosphate; Dimethylallyl diphosphate; Riboflavin; Ribitol; Reduced riboflavin; 5-Amino-6-(5'-phosphoribosylamino)uracil; 2,5-Diamino-6-(5-phospho-D-ribosylamino)pyrimidin-4(3H)-one; FADH2; Prenol; Lumichrome; Reduced FMN; Dimethylbenzimidazole; 6,7-Dimethyl-8-(D-ribityl)lumazine; 5-Amino-6-(5'-phospho-D-ribitylamino)uracil; 5-Amino-6-(1-D-ribitylamino)uracil; 7-Hydroxy-6-methyl-8-ribityllumazine; L-3,4-Dihydroxybutan-2-one 4-phosphate; 2-Amino-5-formylamino-6-(5-phospho-D-ribosylamino)pyrimidin-4(3H)-one; 2,5-Diamino-6-(5-phospho-D-ribitylamino)pyrimidin-4(3H)-one; Dimethylallyl phosphate; Prenylated FMNH2

Name of this pathway: Riboflavin metabolism - Ancylobacter polymorphus
KEGG pathway apol00740
Class: Metabolism > Metabolism of cofactors and vitamins

Related pathways:
Pentose phosphate pathway; Pentose and glucuronate interconversions; Purine metabolism; Porphyrin metabolism; Terpenoid backbone biosynthesis
